Protoheme biosynthesis in Thalassospira mesophila

Class: Porphyrin-containing compound metabolism. Proteins placed by automatic annotation (unreviewed entries).

Sub-pathway: protoheme from protoporphyrin-IX
Step 1 of 1: protoporphyrin ferrochelatase (EC 4.98.1.1); coproporphyrin ferrochelatase (EC 4.99.1.9). Genes: hemH (TMES_00790, A0A1Y2L625)
  heme b + 2 H(+) = protoporphyrin IX + Fe(2+) [RHEA:22584]
  Fe-coproporphyrin III + 2 H(+) = coproporphyrin III + Fe(2+) [RHEA:49572]
